Acetyl-CoA biosynthesis in Microbacterium laevaniformans

Class: Metabolic intermediate biosynthesis. Proteins placed by automatic annotation (unreviewed entries).

Sub-pathway: acetyl-CoA from acetate
Step 1 of 2: acetate kinase (EC 2.7.2.1). Genes: ackA (Mlaev_01210, A0A150HG93)
  acetate + ATP = acetyl phosphate + ADP [RHEA:11352]
Step 2 of 2: phosphate acetyltransferase (EC 2.3.1.8). Genes: pta (Mlaev_01209, A0A150HFP2)
  acetyl-CoA + phosphate = acetyl phosphate + CoA [RHEA:19521]
